# Vitamin B6 metabolism - Marinobacter salinus
KEGG pathway msq00750
Organism: Marinobacter salinus (Prokaryotes > Bacteria > other Gammaproteobacteria > Marinobacter)
Derived from the reference map by orthology, which does not show that the pathway is active here.
Class: Metabolism > Metabolism of cofactors and vitamins

## Pyridoxal phosphate biosynthesis, erythrose-4P => pyridoxal-P (module M00124, complete in this genome)
Step 1: D-Erythrose 4-phosphate <=> 4-Phospho-D-erythronate. D-Erythrose 4-phosphate + NAD+ + H2O <=> 4-Phospho-D-erythronate + NADH + H+ (R01825, EC 1.2.1.72). Catalysed by D-erythrose 4-phosphate dehydrogenase: gapA (BKP64_00290).
Step 2: 4-Phospho-D-erythronate <=> 2-Oxo-3-hydroxy-4-phosphobutanoate. 4-Phospho-D-erythronate + NAD+ <=> 2-Oxo-3-hydroxy-4-phosphobutanoate + NADH + H+ (R04210, EC 1.1.1.290). Catalysed by erythronate-4-phosphate dehydrogenase: BKP64_03915.
Step 3: 2-Oxo-3-hydroxy-4-phosphobutanoate <=> O-Phospho-4-hydroxy-L-threonine. O-Phospho-4-hydroxy-L-threonine + 2-Oxoglutarate <=> 2-Oxo-3-hydroxy-4-phosphobutanoate + L-Glutamate (R05085, EC 2.6.1.52). Catalysed by phosphoserine aminotransferase: BKP64_07445.
Step 4: O-Phospho-4-hydroxy-L-threonine => 2-Amino-3-oxo-4-phosphonooxybutyrate. O-Phospho-4-hydroxy-L-threonine + NAD+ <=> 2-Amino-3-oxo-4-phosphonooxybutyrate + NADH + H+ (R05681, EC 1.1.1.262). Catalysed by 4-hydroxythreonine-4-phosphate dehydrogenase: BKP64_17305.
Step 5: 2-Amino-3-oxo-4-phosphonooxybutyrate => 3-Amino-2-oxopropyl phosphate. 2-Amino-3-oxo-4-phosphonooxybutyrate <=> 3-Amino-2-oxopropyl phosphate + CO2 (R07406, EC 1.1.1.262). Catalysed by 4-hydroxythreonine-4-phosphate dehydrogenase: BKP64_17305.
Step 6: 3-Amino-2-oxopropyl phosphate => Pyridoxine phosphate. 3-Amino-2-oxopropyl phosphate + 1-Deoxy-D-xylulose 5-phosphate <=> Pyridoxine phosphate + Orthophosphate + 2 H2O (R05838, EC 2.6.99.2). Catalysed by pyridoxine 5-phosphate synthase: BKP64_10265.
Step 7: Pyridoxine phosphate => Pyridoxal phosphate. Pyridoxine phosphate + Oxygen <=> Hydrogen peroxide + Pyridoxal phosphate (R00278, EC 1.4.3.5). Catalysed by pyridoxamine 5'-phosphate oxidase: BKP64_14545.

## Further reactions
* O-Phospho-4-hydroxy-L-threonine => 4-Hydroxy-L-threonine. O-Phospho-4-hydroxy-L-threonine + H2O <=> 4-Hydroxy-L-threonine + Orthophosphate (R05086, EC 4.2.3.1). Catalysed by threonine synthase: BKP64_10375.
* Pyridoxine <=> Pyridoxal. Pyridoxine + Oxygen <=> Pyridoxal + Hydrogen peroxide (R01711, EC 1.4.3.5). Catalysed by pyridoxamine 5'-phosphate oxidase: BKP64_14545.
* Pyridoxamine phosphate => Pyridoxal phosphate. Pyridoxamine phosphate + H2O + Oxygen <=> Pyridoxal phosphate + Ammonia + Hydrogen peroxide (R00277, EC 1.4.3.5). Catalysed by pyridoxamine 5'-phosphate oxidase: BKP64_14545.
* Pyridoxamine <=> Pyridoxal. Pyridoxamine + H2O + Oxygen <=> Pyridoxal + Ammonia + Hydrogen peroxide (R01710, EC 1.4.3.5). Catalysed by pyridoxamine 5'-phosphate oxidase: BKP64_14545.

## Modules complete in this genome
* Pyridoxal phosphate biosynthesis, erythrose-4P => pyridoxal-P (M00124)
